Pathway: Galactose metabolism - Paucilactobacillus oligofermentans
KEGG pathway lol00052
Organism: Paucilactobacillus oligofermentans (Prokaryotes > Bacteria > Bacilli > Paucilactobacillus)
Derived from the reference map by orthology, which does not show that the pathway is active here.
Class: Metabolism > Carbohydrate metabolism

## Galactose degradation, Leloir pathway, galactose => alpha-D-glucose-1P (module M00632, complete in this genome)
1. D-Galactose <=> alpha-D-Galactose (R10619, EC 5.1.3.3). Catalysed by aldose 1-epimerase: xylM (LACOL_0399).
2. alpha-D-Galactose => alpha-D-Galactose 1-phosphate. ATP + alpha-D-Galactose <=> ADP + alpha-D-Galactose 1-phosphate (R01092, EC 2.7.1.6). Catalysed by galactokinase: galK (LACOL_0218).
3. alpha-D-Galactose 1-phosphate + UDP-glucose <=> UDP-alpha-D-galactose + D-Glucose 1-phosphate. UDP-glucose + alpha-D-Galactose 1-phosphate <=> D-Glucose 1-phosphate + UDP-alpha-D-galactose (R00955, EC 2.7.7.12). Catalysed by UDPglucose--hexose-1-phosphate uridylyltransferase: galT (LACOL_0219).
4. UDP-alpha-D-galactose <=> UDP-glucose. UDP-glucose <=> UDP-alpha-D-galactose (R00291, EC 5.1.3.2). Catalysed by UDP-glucose 4-epimerase: galE (LACOL_0717), LACOL_1412.

## Further reactions
  UDP-alpha-D-galactose <=> UDP-alpha-D-galactofuranose (R00505, EC 5.4.99.9). Catalysed by UDP-galactopyranose mutase: glf (LACOL_0590).
  Galactitol => Galactitol 1-phosphate. Galactitol + Protein N(pi)-phospho-L-histidine <=> Galactitol 1-phosphate + Protein histidine (R05570, EC 2.7.1.200). Catalysed by galactitol PTS system EIIA component: LACOL_0104; galactitol PTS system EIIB component: LACOL_0106; galactitol PTS system EIIC component: LACOL_0105.
  D-Galactose <=> D-Tagatose (R13545, EC 5.3.1.4). Catalysed by L-arabinose isomerase: araA (LACOL_0275).
  Lactose => alpha-D-Glucose + D-Galactose. Lactose + H2O <=> alpha-D-Glucose + D-Galactose (R01678, EC 3.2.1.23). Catalysed by beta-galactosidase: lacL (LACOL_0521), lacM (LACOL_0522).
  alpha-D-Glucose <=> alpha-D-Glucose 6-phosphate. ATP + alpha-D-Glucose <=> ADP + alpha-D-Glucose 6-phosphate (R01786, EC 2.7.1.2). Catalysed by glucokinase: glcK (LACOL_0779).
  Galactan => D-Galactose. Galactan + H2O <=> D-Galactose + Galactan (R01105, EC 3.2.1.23). Catalysed by beta-galactosidase: lacL, lacM; beta-galactosidase: lacZ (LACOL_1707).
  Sucrose => D-Glucose + D-Fructose. Sucrose + H2O <=> D-Fructose + D-Glucose (R00801, EC 3.2.1.10). Catalysed by oligo-1,6-glucosidase: LACOL_1695.
  D-Glucose 1-phosphate <=> UDP-glucose. UTP + D-Glucose 1-phosphate <=> Diphosphate + UDP-glucose (R00289, EC 2.7.7.9). Catalysed by UTP--glucose-1-phosphate uridylyltransferase: LACOL_1391.
  D-Glucose 1-phosphate <=> alpha-D-Glucose 6-phosphate (R00959, EC 5.4.2.2). Catalysed by phosphoglucomutase: LACOL_1387.

## Modules complete in this genome
  Galactose degradation, Leloir pathway, galactose => alpha-D-glucose-1P (M00632)
  UDP-Gal biosynthesis, Gal => UDP-Gal (M00554)
  UDP-Galf biosynthesis, UDP-Glc => UDP-Galf (M01004)
